Coenzyme A biosynthesis in Komagataeibacter melaceti

Class: Cofactor biosynthesis. Proteins placed by automatic annotation (unreviewed entries).

Sub-pathway: CoA from (R)-pantothenate
Step 1 of 5: pantothenate kinase (EC 2.7.1.33). Genes: coaA (DY926_06425, A0A371Z1J9)
  (R)-pantothenate + ATP = (R)-4'-phosphopantothenate + ADP + H(+) [RHEA:16373]
Step 3 of 5: phosphopantothenoylcysteine decarboxylase (EC 4.1.1.36); phosphopantothenate--cysteine ligase (CTP) (EC 6.3.2.5). Genes: coaBC (DY926_12095, A0A371YYG4)
  N-[(R)-4-phosphopantothenoyl]-L-cysteine + H(+) = (R)-4'-phosphopantetheine + CO2 [RHEA:16793]
  (R)-4'-phosphopantothenate + L-cysteine + CTP = N-[(R)-4-phosphopantothenoyl]-L-cysteine + CMP + diphosphate + H(+) [RHEA:19397]
Step 4 of 5: pantetheine-phosphate adenylyltransferase (EC 2.7.7.3). Genes: coaD (DY926_11100, A0A371YZ18)
  (R)-4'-phosphopantetheine + ATP + H(+) = 3'-dephospho-CoA + diphosphate [RHEA:19801]
Step 5 of 5: dephospho-CoA kinase (EC 2.7.1.24). Genes: coaE (DY926_03235, A0A371Z3G0)
  3'-dephospho-CoA + ATP = ADP + CoA + H(+) [RHEA:18245]
